Gut microbiome atlas model msp_1667: Transport
Organism: unclassified Christensenellaceae-Catabacteriaceae (metagenomic species pangenome msp_1667)
138 reactions.
The model file names no subsystems; reactions are grouped by the subsystem or pathway that their identifiers have in BiGG, VMH, KEGG or MetaCyc, so a group may be only a fragment of its pathway.

1. t_Cl
   Cl- [boundary] <-> Cl- [cytosol]

2. t_Sulfate
   Sulfate [boundary] <-> Sulfate [cytosol]

3. t_Cu2+
   Cu2+ [boundary] <-> Cu2+ [cytosol]

4. t_Mg
   Mg [boundary] <-> Mg [cytosol]

5. t_Ca2+
   Ca2+ [boundary] <-> Ca2+ [cytosol]

6. t_NH3
   NH3 [boundary] <-> NH3 [cytosol]

7. t_H2O
   H2O [boundary] <-> H2O [cytosol]

8. t_Biomass
   Biomass [boundary] <-> Biomass [cytosol]

9. t_Ethanol
   Ethanol [boundary] <-> Ethanol [cytosol]

10. t_Formate
   Formate [boundary] <-> Formate [cytosol]

11. t_H2
   H2 [boundary] <-> H2 [cytosol]

12. t_L-Lactate
   L-Lactate [boundary] <-> L-Lactate [cytosol]

13. t_Phosphate
   Phosphate [boundary] <-> Phosphate [cytosol]

14. t_Propionate
   Propionate [boundary] <-> Propionate [cytosol]

15. t_O2
   O2 [boundary] <-> O2 [cytosol]

16. t_D-Glucose
   D-Glucose [boundary] <-> D-Glucose [cytosol]

17. t_CO2
   CO2 [boundary] <-> CO2 [cytosol]

18. t_Acetate
   Acetate [boundary] <-> Acetate [cytosol]

19. t_Succinate
   Succinate [boundary] <-> Succinate [cytosol]

20. t_(S,S)-2,3-Butanediol
   (S,S)-2,3-Butanediol [boundary] <-> (S,S)-2,3-Butanediol [cytosol]

21. t_BDOH
   BDOH [boundary] <-> BDOH [cytosol]

22. t_H2S
   H2S [boundary] <-> H2S [cytosol]

23. t_Fe2
   Fe2+ [boundary] <-> Fe2+ [cytosol]

24. t_fe3
   fe3 [boundary] <-> fe3 [cytosol]

25. t_Acetaldehyde
   Acetaldehyde [boundary] <-> Acetaldehyde [cytosol]

26. t_Adenosine
   Adenosine [boundary] <-> Adenosine [cytosol]

27. t_AMP
   AMP [boundary] <-> AMP [cytosol]

28. t_Amylotriose
   Amylotriose [boundary] <-> Amylotriose [cytosol]

29. t_Choline
   Choline [boundary] <-> Choline [cytosol]

30. t_Cytidine
   Cytidine [boundary] <-> Cytidine [cytosol]

31. t_DAlanine
   D-Alanine [boundary] <-> D-Alanine [cytosol]

32. t_Deoxyadenosine
   Deoxyadenosine [boundary] <-> Deoxyadenosine [cytosol]

33. t_Deoxyguanosine
   Deoxyguanosine [boundary] <-> Deoxyguanosine [cytosol]

34. t_Deoxyinosine
   Deoxyinosine [boundary] <-> Deoxyinosine [cytosol]

35. t_Deoxyuridine
   Deoxyuridine [boundary] <-> Deoxyuridine [cytosol]

36. t_DRibose
   D-Ribose [boundary] <-> D-Ribose [cytosol]

37. t_DSerine
   D-Serine [boundary] <-> D-Serine [cytosol]

38. t_Glycerol
   Glycerol [boundary] <-> Glycerol [cytosol]

39. t_GSH
   GSH [boundary] <-> GSH [cytosol]

40. t_Guanine
   Guanine [boundary] <-> Guanine [cytosol]

41. t_H2S2O3
   H2S2O3 [boundary] <-> H2S2O3 [cytosol]

42. t_Heme
   Heme [boundary] <-> Heme [cytosol]

43. t_Homocysteine
   Homocysteine [boundary] <-> Homocysteine [cytosol]

44. t_HYXN
   HYXN [boundary] <-> HYXN [cytosol]

45. t_Inosine
   Inosine [boundary] <-> Inosine [cytosol]

46. t_LACT
   LACT [boundary] <-> LACT [cytosol]

47. t_LAlanine
   L-Alanine [boundary] <-> L-Alanine [cytosol]

48. t_LArabinose
   L-Arabinose [boundary] <-> L-Arabinose [cytosol]

49. t_LArginine
   L-Arginine [boundary] <-> L-Arginine [cytosol]

50. t_LAsparagine
   L-Asparagine [boundary] <-> L-Asparagine [cytosol]

51. t_LAspartate
   L-Aspartate [boundary] <-> L-Aspartate [cytosol]

52. t_LCysteine
   L-Cysteine [boundary] <-> L-Cysteine [cytosol]

53. t_LGlutamate
   L-Glutamate [boundary] <-> L-Glutamate [cytosol]

54. t_LGlutamine
   L-Glutamine [boundary] <-> L-Glutamine [cytosol]

55. t_LHistidine
   L-Histidine [boundary] <-> L-Histidine [cytosol]

56. t_LInositol
   L-Inositol [boundary] <-> L-Inositol [cytosol]

57. t_LIsoleucine
   L-Isoleucine [boundary] <-> L-Isoleucine [cytosol]

58. t_LLeucine
   L-Leucine [boundary] <-> L-Leucine [cytosol]

59. t_LLysine
   L-Lysine [boundary] <-> L-Lysine [cytosol]

60. t_LMethionine
   L-Methionine [boundary] <-> L-Methionine [cytosol]

61. t_LPhenylalanine
   L-Phenylalanine [boundary] <-> L-Phenylalanine [cytosol]

62. t_LThreonine
   L-Threonine [boundary] <-> L-Threonine [cytosol]

63. t_LTryptophan
   L-Tryptophan [boundary] <-> L-Tryptophan [cytosol]

64. t_LTyrosine
   L-Tyrosine [boundary] <-> L-Tyrosine [cytosol]

65. t_LValine
   L-Valine [boundary] <-> L-Valine [cytosol]

66. t_Maltose
   Maltose [boundary] <-> Maltose [cytosol]

67. t_Niacin
   Niacin [boundary] <-> Niacin [cytosol]

68. t_Ornithine
   Ornithine [boundary] <-> Ornithine [cytosol]

69. t_PPi
   PPi [boundary] <-> PPi [cytosol]

70. t_Pyridoxol
   Pyridoxol [boundary] <-> Pyridoxol [cytosol]

71. t_XAN
   XAN [boundary] <-> XAN [cytosol]

72. t_5Deoxyadenosine
   5'-Deoxyadenosine [boundary] <-> 5'-Deoxyadenosine [cytosol]

73. t_Acetoacetate
   Acetoacetate [boundary] <-> Acetoacetate [cytosol]

74. t_Citrate
   Citrate [boundary] <-> Citrate [cytosol]

75. t_CysGly
   Cys-Gly [boundary] <-> Cys-Gly [cytosol]

76. t_Glycine
   Glycine [boundary] <-> Glycine [cytosol]

77. t_Glycolaldehyde
   Glycolaldehyde [boundary] <-> Glycolaldehyde [cytosol]

78. t_LProline
   L-Proline [boundary] <-> L-Proline [cytosol]

79. t_Maltohexaose
   Maltohexaose [boundary] <-> Maltohexaose [cytosol]

80. t_Methanol
   Methanol [boundary] <-> Methanol [cytosol]

81. t_Putrescine
   Putrescine [boundary] <-> Putrescine [cytosol]

82. t_Pyridoxal
   Pyridoxal [boundary] <-> Pyridoxal [cytosol]

83. t_Riboflavin
   Riboflavin [boundary] <-> Riboflavin [cytosol]

84. t_Sorbitol
   Sorbitol [boundary] <-> Sorbitol [cytosol]

85. t_Spermidine
   Spermidine [boundary] <-> Spermidine [cytosol]

86. t_Sucrose
   Sucrose [boundary] <-> Sucrose [cytosol]

87. t_Taurine
   Taurine [boundary] <-> Taurine [cytosol]

88. t_Thiamin
   Thiamin [boundary] <-> Thiamin [cytosol]

89. t_Uracil
   Uracil [boundary] <-> Uracil [cytosol]

90. t_Uridine
   Uridine [boundary] <-> Uridine [cytosol]

91. t_Mn2+
   Mn2+ [boundary] <-> Mn2+ [cytosol]

92. t_Fumarate
   Fumarate [boundary] <-> Fumarate [cytosol]

93. t_Adenine
   Adenine [boundary] <-> Adenine [cytosol]

94. t_Co2+
   Co2+ [boundary] <-> Co2+ [cytosol]

95. t_D-Arabinose
   D-Arabinose [boundary] <-> D-Arabinose [cytosol]

96. t_D-Glutamate
   D-Glutamate [boundary] <-> D-Glutamate [cytosol]

97. t_Chorismate
   Chorismate [boundary] <-> Chorismate [cytosol]

98. t_Folate
   Folate [boundary] <-> Folate [cytosol]

99. t_N-Acetyl-D-mannosamine
   N-Acetyl-D-mannosamine [boundary] <-> N-Acetyl-D-mannosamine [cytosol]

100. t_Siroheme
   Siroheme [boundary] <-> Siroheme [cytosol]

101. t_Menaquinone 7
   Menaquinone 7 [boundary] <-> Menaquinone 7 [cytosol]

102. NADH dehydrogenase (menaquinone-7 & 4 protons), EC 1.6.5.3
   NADH [cytosol] + 5 H+ [cytosol] + Menaquinone 7 [cytosol] -> NAD [cytosol] + mql7 [cytosol] + 4 H+ [extracellularC]

103. NADH dehydrogenase (Menaquinone 7 & 2 protons)
   NADH [cytosol] + 3 H+ [cytosol] + Menaquinone 7 [cytosol] -> NAD [cytosol] + mql7 [cytosol] + 2 H+ [extracellularC]

104. t_2-Demethylmenaquinone 8
   2-Demethylmenaquinone 8 [boundary] <-> 2-Demethylmenaquinone 8 [cytosol]

105. NADH dehydrogenase (demethylmenaquinone-8 & 3 protons) (periplasm), EC 1.6.5.3
   NADH [cytosol] + 2-Demethylmenaquinone 8 [cytosol] + H+ [extracellularC] -> NAD [cytosol] + 2-Demethylmenaquinol 8 [cytosol]

106. NADH dehydrogenase (demethylmenaquinone-8 & 2.8 protons), EC 1.6.5.3
   NADH [cytosol] + 3.8 H+ [cytosol] + 2-Demethylmenaquinone 8 [cytosol] -> NAD [cytosol] + 2-Demethylmenaquinol 8 [cytosol] + 2.8 H+ [extracellularC]

107. t_Menaquinone 8
   Menaquinone 8 [boundary] <-> Menaquinone 8 [cytosol]

108. NADH dehydrogenase (menaquinone-8 & 3 protons) (periplasm), EC 1.6.5.3
   NADH [cytosol] + 4 H+ [cytosol] + Menaquinone 8 [cytosol] -> NAD [cytosol] + Menaquinol 8 [cytosol] + 3 H+ [extracellularC]

109. NADH dehydrogenase (menaquinone-8 & 2 protons), EC 1.6.5.3
   NADH [cytosol] + 3 H+ [cytosol] + Menaquinone 8 [cytosol] -> NAD [cytosol] + Menaquinol 8 [cytosol] + 2 H+ [extracellularC]

110. t_Ubiquinone-8
   Ubiquinone-8 [boundary] <-> Ubiquinone-8 [cytosol]

111. t_2-Oxobutyrate
   2-Oxobutyrate [boundary] <-> 2-Oxobutyrate [cytosol]

112. t_3MOP
   3MOP [boundary] <-> 3MOP [cytosol]

113. t_Neu5Ac
   Neu5Ac [boundary] <-> Neu5Ac [cytosol]

114. t_Glycerol-3-phosphate
   Glycerol-3-phosphate [boundary] <-> Glycerol-3-phosphate [cytosol]

115. t_H+
   H+ [boundary] <-> H+ [cytosol]

116. t_indol
   indol [boundary] <-> indol [cytosol]

117. t_Nicotinamide ribonucleotide
   Nicotinamide ribonucleotide [boundary] <-> Nicotinamide ribonucleotide [cytosol]

118. t_PAN
   PAN [boundary] <-> PAN [cytosol]

119. t_Pyridoxal phosphate
   Pyridoxal phosphate [boundary] <-> Pyridoxal phosphate [cytosol]

120. t_Zn2+
   Zn2+ [boundary] <-> Zn2+ [cytosol]

121. t_meso-2,6-Diaminopimelate
   meso-2,6-Diaminopimelate [boundary] <-> meso-2,6-Diaminopimelate [cytosol]

122. t_L-Serine
   L-Serine [boundary] <-> L-Serine [cytosol]

123. t_D-Fructose
   D-Fructose [boundary] <-> D-Fructose [cytosol]

124. t_D-Mannose
   D-Mannose [boundary] <-> D-Mannose [cytosol]

125. t_beta D-Galactose
   beta D-Galactose [boundary] <-> beta D-Galactose [cytosol]

126. t_L-Fucose
   L-Fucose [boundary] <-> L-Fucose [cytosol]

127. t_Starch
   Starch [boundary] <-> Starch [cytosol]

128. t_Melibiose
   Melibiose [boundary] <-> Melibiose [cytosol]

129. t_Amylose
   Amylose [boundary] <-> Amylose [cytosol]

130. t_Raffinose_Melitose
   Melitose [boundary] <-> Melitose [cytosol]

131. t_Isovaleric_acid
   Isovaleric acid [boundary] <-> Isovaleric acid [cytosol]

132. t_H2O2
   H2O2 [boundary] <-> H2O2 [cytosol]

133. NADH dehydrogenase (ubiquinone-8 & 3 protons) (periplasm), EC 1.6.5.3
   NADH [cytosol] + 4 H+ [cytosol] + Ubiquinone-8 [cytosol] -> NAD [cytosol] + Ubiquinol-8 [cytosol] + 3 H+ [extracellularC]

134. NADH:ubiquinone oxidoreductase, EC 1.6.5.3, 1.6.99.3
   QH2 [cytosol] -> Q [cytosol] + 2 H+ [extracellularC]

135. NADH dehydrogenase (ubiquinone-8 & 4 protons), EC 1.6.5.3
   NADH [cytosol] + 5 H+ [cytosol] + Ubiquinone-8 [cytosol] -> NAD [cytosol] + Ubiquinol-8 [cytosol] + 4 H+ [extracellularC]

136. NADH dehydrogenase (methylmenaquinone-7 & 4 protons), EC 1.6.5.3
   NADH [cytosol] + 5 H+ [cytosol] + methylmenaquinone 7 [cytosol] -> NAD [cytosol] + methymenaquinol 7 [cytosol] + 4 H+ [extracellularC]

137. NADH dehydrogenase (ubiquinone-8 & 3.5 protons), EC 1.6.5.3
   NADH [cytosol] + 4.5 H+ [cytosol] + Ubiquinone-8 [cytosol] -> NAD [cytosol] + Ubiquinol-8 [cytosol] + 3.5 H+ [extracellularC]

138. t_Sulfite
   Sulfite [boundary] <-> Sulfite [cytosol]